Organism: Musa acuminata
Source: MapMan bin assignment (PLAZA 5.0)

Genes assigned to this bin (1):
- Ma08_g33570

MapMan bin: Cell wall organisation > sporopollenin > biosynthesis > medium-chain fatty acid hydroxylase (DEX2)
Identifier: 21.8.1.7
Parent bin: Cell wall organisation > sporopollenin > biosynthesis
